A KEGG organism pathway
Organism: Lottia gigantea (owl limpet) (Eukaryotes > Animals > other Protostomes > Mollusks)
Derived from the reference map by orthology, which does not show that the pathway is active here.

Reaction sequence 1:
1) 1-Phosphatidyl-D-myo-inositol => 1-Phosphatidyl-1D-myo-inositol 4-phosphate. ATP + 1-Phosphatidyl-D-myo-inositol <=> ADP + 1-Phosphatidyl-1D-myo-inositol 4-phosphate (R03361, EC 2.7.1.67). Catalysed by phosphatidylinositol 4-kinase A: LOTGIDRAFT_103639; phosphatidylinositol 4-kinase type 2: LOTGIDRAFT_140716; phosphatidylinositol 4-kinase B: LOTGIDRAFT_129853.
2) 1-Phosphatidyl-1D-myo-inositol 4-phosphate => 1-Phosphatidyl-D-myo-inositol 4,5-bisphosphate. ATP + 1-Phosphatidyl-1D-myo-inositol 4-phosphate <=> ADP + 1-Phosphatidyl-D-myo-inositol 4,5-bisphosphate (R03469, EC 2.7.1.68). Catalysed by 1-phosphatidylinositol-4-phosphate 5-kinase: LOTGIDRAFT_164748.
3) 1-Phosphatidyl-D-myo-inositol 4,5-bisphosphate => D-myo-Inositol 1,4,5-trisphosphate. 1-Phosphatidyl-D-myo-inositol 4,5-bisphosphate + H2O <=> D-myo-Inositol 1,4,5-trisphosphate + 1,2-Diacyl-sn-glycerol (R03435, EC 3.1.4.11). Catalysed by phosphatidylinositol phospholipase C, gamma-1: LOTGIDRAFT_234838; phosphatidylinositol phospholipase C, delta: LOTGIDRAFT_142432; phosphatidylinositol phospholipase C, beta: LOTGIDRAFT_123959; phosphatidylinositol phospholipase C, epsilon: LOTGIDRAFT_114718.
4) D-myo-Inositol 1,4,5-trisphosphate => 1D-myo-Inositol 1,3,4,5-tetrakisphosphate. ATP + D-myo-Inositol 1,4,5-trisphosphate <=> ADP + 1D-myo-Inositol 1,3,4,5-tetrakisphosphate (R03433, EC 2.7.1.127). Catalysed by 1D-myo-inositol-triphosphate 3-kinase: LOTGIDRAFT_132004, LOTGIDRAFT_212354.

Reaction sequence 2:
1) 1D-myo-Inositol 1,3,4-trisphosphate => 1D-myo-Inositol 1,3,4,6-tetrakisphosphate. ATP + 1D-myo-Inositol 1,3,4-trisphosphate <=> ADP + 1D-myo-Inositol 1,3,4,6-tetrakisphosphate (R03429, EC 2.7.1.159). Catalysed by inositol-1,3,4-trisphosphate 5/6-kinase / inositol-tetrakisphosphate 1-kinase: LOTGIDRAFT_127367.
2) 1D-myo-Inositol 1,3,4,6-tetrakisphosphate => 1D-myo-Inositol 1,3,4,5,6-pentakisphosphate. ATP + 1D-myo-Inositol 1,3,4,6-tetrakisphosphate <=> ADP + 1D-myo-Inositol 1,3,4,5,6-pentakisphosphate (R03478, EC 2.7.1.140). Catalysed by inositol-polyphosphate multikinase: LOTGIDRAFT_184350.
3) 1D-myo-Inositol 1,3,4,5,6-pentakisphosphate => Phytic acid. Phytic acid + ADP <=> 1D-myo-Inositol 1,3,4,5,6-pentakisphosphate + ATP (R05202, EC 2.7.1.158). Catalysed by inositol-pentakisphosphate 2-kinase: LOTGIDRAFT_165220.

Reaction sequence 3 (genes listed for only part of it):
1) 1D-myo-Inositol 1,3,4,5-tetrakisphosphate => 1D-myo-Inositol 1,3,4-trisphosphate. 1D-myo-Inositol 1,3,4,5-tetrakisphosphate + H2O <=> 1D-myo-Inositol 1,3,4-trisphosphate + Orthophosphate (R03430, EC 3.1.3.56). Catalysed by inositol polyphosphate 5-phosphatase INPP5A: LOTGIDRAFT_114260; inositol polyphosphate 5-phosphatase INPP5J/K: LOTGIDRAFT_83370.
2) 1D-myo-Inositol 1,3,4-trisphosphate => D-myo-Inositol 3,4-bisphosphate. 1D-myo-Inositol 1,3,4-trisphosphate + H2O <=> D-myo-Inositol 3,4-bisphosphate + Orthophosphate (R03427, EC 3.1.3.57). Catalysed by inositol polyphosphate 1-phosphatase: LOTGIDRAFT_225152.
3) D-myo-Inositol 3,4-bisphosphate => 1D-myo-Inositol 3-phosphate. Reaction R04372. No gene is listed for this step.
4) 1D-myo-Inositol 3-phosphate => myo-Inositol. 1D-myo-Inositol 3-phosphate + H2O <=> myo-Inositol + Orthophosphate (R01187, EC 3.1.3.25). Catalysed by myo-inositol-1(or 4)-monophosphatase: LOTGIDRAFT_178401.

Further reactions:
1-Phosphatidyl-D-myo-inositol => Inositol 1-phosphate. 1-Phosphatidyl-D-myo-inositol + H2O <=> Inositol 1-phosphate + 1,2-Diacyl-sn-glycerol (R03332, EC 3.1.4.11, 4.6.1.13). Catalysed by phosphatidylinositol phospholipase C, gamma-1: LOTGIDRAFT_234838; 1-phosphatidylinositol phosphodiesterase: LOTGIDRAFT_199696; phosphatidylinositol phospholipase C, delta: LOTGIDRAFT_142432; phosphatidylinositol phospholipase C, beta: LOTGIDRAFT_123959; phosphatidylinositol phospholipase C, epsilon: LOTGIDRAFT_114718.
Inositol 1-phosphate => myo-Inositol. Inositol 1-phosphate + H2O <=> myo-Inositol + Orthophosphate (R01185, EC 3.1.3.25). Catalysed by myo-inositol-1(or 4)-monophosphatase: LOTGIDRAFT_178401.
myo-Inositol <=> 2,4,6/3,5-Pentahydroxycyclohexanone. myo-Inositol + NAD+ <=> 2,4,6/3,5-Pentahydroxycyclohexanone + NADH + H+ (R01183, EC 1.1.1.18). Catalysed by myo-inositol 2-dehydrogenase / D-chiro-inositol 1-dehydrogenase: LOTGIDRAFT_160080, LOTGIDRAFT_222060.
3-Oxopropanoate => Acetyl-CoA. 3-Oxopropanoate + CoA + NAD+ <=> Acetyl-CoA + CO2 + NADH + H+ (R00705, EC 1.2.1.18, 1.2.1.27). Catalysed by malonate-semialdehyde dehydrogenase (acetylating) / methylmalonate-semialdehyde dehydrogenase: LOTGIDRAFT_194671.
3-Oxopropanoate => Acetyl-CoA. 3-Oxopropanoate + CoA + NADP+ <=> Acetyl-CoA + CO2 + NADPH + H+ (R00706, EC 1.2.1.18). Catalysed by malonate-semialdehyde dehydrogenase (acetylating) / methylmalonate-semialdehyde dehydrogenase: LOTGIDRAFT_194671.
Glycerone phosphate => D-Glyceraldehyde 3-phosphate. D-Glyceraldehyde 3-phosphate <=> Glycerone phosphate (R01015, EC 5.3.1.1). Catalysed by triosephosphate isomerase (TIM): LOTGIDRAFT_238326.
myo-Inositol => D-Glucuronate. myo-Inositol + Oxygen <=> D-Glucuronate + H2O (R01184, EC 1.13.99.1). Catalysed by inositol oxygenase: LOTGIDRAFT_123081.
myo-Inositol => 1-Phosphatidyl-D-myo-inositol. CDP-diacylglycerol + myo-Inositol <=> CMP + 1-Phosphatidyl-D-myo-inositol (R01802, EC 2.7.8.11). Catalysed by CDP-diacylglycerol--inositol 3-phosphatidyltransferase: LOTGIDRAFT_225546.
1-Phosphatidyl-D-myo-inositol => 1-Phosphatidyl-1D-myo-inositol 3-phosphate. ATP + 1-Phosphatidyl-D-myo-inositol <=> ADP + 1-Phosphatidyl-1D-myo-inositol 3-phosphate (R03362, EC 2.7.1.137). Catalysed by phosphatidylinositol 3-kinase: LOTGIDRAFT_181298, LOTGIDRAFT_194469.
1-Phosphatidyl-1D-myo-inositol 3-phosphate => 1-Phosphatidyl-D-myo-inositol. 1-Phosphatidyl-1D-myo-inositol 3-phosphate + H2O <=> 1-Phosphatidyl-D-myo-inositol + Orthophosphate (R03363, EC 3.1.3.67). Catalysed by phosphatidylinositol-3,4,5-trisphosphate 3-phosphatase and dual-specificity protein phosphatase PTEN: LOTGIDRAFT_195725.
Phosphatidylinositol-3,4,5-trisphosphate => 1-Phosphatidyl-D-myo-inositol 4,5-bisphosphate. Phosphatidylinositol-3,4,5-trisphosphate + H2O <=> 1-Phosphatidyl-D-myo-inositol 4,5-bisphosphate + Orthophosphate (R04513, EC 3.1.3.67). Catalysed by phosphatidylinositol-3,4,5-trisphosphate 3-phosphatase and dual-specificity protein phosphatase PTEN: LOTGIDRAFT_195725.
1-Phosphatidyl-D-myo-inositol 4,5-bisphosphate => 1-Phosphatidyl-1D-myo-inositol 4-phosphate. 1-Phosphatidyl-D-myo-inositol 4,5-bisphosphate + H2O <=> 1-Phosphatidyl-1D-myo-inositol 4-phosphate + Orthophosphate (R04404, EC 3.1.3.36). Catalysed by inositol polyphosphate 5-phosphatase INPP5B/F: LOTGIDRAFT_106380; inositol polyphosphate 5-phosphatase INPP5E: LOTGIDRAFT_116088; synaptojanin: LOTGIDRAFT_135750.
1-Phosphatidyl-1D-myo-inositol 3-phosphate => 1-Phosphatidyl-1D-myo-inositol 3,5-bisphosphate. ATP + 1-Phosphatidyl-1D-myo-inositol 3-phosphate <=> ADP + 1-Phosphatidyl-1D-myo-inositol 3,5-bisphosphate (R05802, EC 2.7.1.150). Catalysed by 1-phosphatidylinositol-3-phosphate 5-kinase: LOTGIDRAFT_137804.
1-Phosphatidyl-1D-myo-inositol 3,5-bisphosphate => 1-Phosphatidyl-1D-myo-inositol 5-phosphate. 1-Phosphatidyl-1D-myo-inositol 3,5-bisphosphate + H2O <=> 1-Phosphatidyl-1D-myo-inositol 5-phosphate + Orthophosphate (R10928, EC 3.1.3.95). Catalysed by myotubularin-related protein 1/2: LOTGIDRAFT_168891; myotubularin-related protein 3/4: LOTGIDRAFT_81473; myotubularin-related protein 6/7/8: LOTGIDRAFT_125960; myotubularin-related protein 14: LOTGIDRAFT_173287.
1-Phosphatidyl-1D-myo-inositol 5-phosphate => 1-Phosphatidyl-D-myo-inositol 4,5-bisphosphate. ATP + 1-Phosphatidyl-1D-myo-inositol 5-phosphate <=> ADP + 1-Phosphatidyl-D-myo-inositol 4,5-bisphosphate (R05803, EC 2.7.1.149). Catalysed by 1-phosphatidylinositol-5-phosphate 4-kinase: LOTGIDRAFT_169923.
1-Phosphatidyl-D-myo-inositol 4,5-bisphosphate => Phosphatidylinositol-3,4,5-trisphosphate. ATP + 1-Phosphatidyl-D-myo-inositol 4,5-bisphosphate <=> ADP + Phosphatidylinositol-3,4,5-trisphosphate (R04545, EC 2.7.1.153). Catalysed by phosphatidylinositol-4,5-bisphosphate 3-kinase catalytic subunit alpha/beta/delta: LOTGIDRAFT_179045, LOTGIDRAFT_205708.
Phosphatidylinositol-3,4,5-trisphosphate => 1-Phosphatidyl-1D-myo-inositol 3,4-bisphosphate. Phosphatidylinositol-3,4,5-trisphosphate + H2O <=> 1-Phosphatidyl-1D-myo-inositol 3,4-bisphosphate + Orthophosphate (R09827, EC 3.1.3.36). Catalysed by inositol polyphosphate 5-phosphatase INPP5B/F: LOTGIDRAFT_106380; inositol polyphosphate 5-phosphatase INPP5E: LOTGIDRAFT_116088; synaptojanin: LOTGIDRAFT_135750.
1-Phosphatidyl-1D-myo-inositol 3,5-bisphosphate => 1-Phosphatidyl-1D-myo-inositol 3-phosphate. 1-Phosphatidyl-1D-myo-inositol 3,5-bisphosphate + H2O <=> 1-Phosphatidyl-1D-myo-inositol 3-phosphate + Orthophosphate (R12124, EC 3.1.3.-). Catalysed by phosphatidylinositol 3,5-bisphosphate 5-phosphatase: LOTGIDRAFT_143268.
1-Phosphatidyl-1D-myo-inositol 4-phosphate => 1-Phosphatidyl-D-myo-inositol. 1-Phosphatidyl-1D-myo-inositol 4-phosphate + H2O <=> 1-Phosphatidyl-D-myo-inositol + Orthophosphate (R11680, EC 3.1.3.-). Catalysed by phosphatidylinositol 4-phosphatase: LOTGIDRAFT_187933; phosphatidylinositol 4-phosphatase: LOTGIDRAFT_131084.
D-myo-Inositol 1,4,5-trisphosphate => 1D-myo-Inositol 1,4-bisphosphate. D-myo-Inositol 1,4,5-trisphosphate + H2O <=> 1D-myo-Inositol 1,4-bisphosphate + Orthophosphate (R03394, EC 3.1.3.56). Catalysed by inositol polyphosphate 5-phosphatase INPP5A: LOTGIDRAFT_114260; inositol polyphosphate 5-phosphatase INPP5J/K: LOTGIDRAFT_83370.
1D-myo-Inositol 1,4-bisphosphate => myo-Inositol 4-phosphate. 1D-myo-Inositol 1,4-bisphosphate + H2O <=> myo-Inositol 4-phosphate + Orthophosphate (R03393, EC 3.1.3.57). Catalysed by inositol polyphosphate 1-phosphatase: LOTGIDRAFT_225152.
myo-Inositol 4-phosphate => myo-Inositol. myo-Inositol 4-phosphate + H2O <=> myo-Inositol + Orthophosphate (R01186, EC 3.1.3.25). Catalysed by myo-inositol-1(or 4)-monophosphatase: LOTGIDRAFT_178401.
D-myo-Inositol 1,4,5-trisphosphate => 1D-myo-Inositol 1,4,5,6-tetrakisphosphate. ATP + D-myo-Inositol 1,4,5-trisphosphate <=> ADP + 1D-myo-Inositol 1,4,5,6-tetrakisphosphate (R05800, EC 2.7.1.151). Catalysed by inositol-polyphosphate multikinase: LOTGIDRAFT_184350.
1D-myo-Inositol 1,4,5,6-tetrakisphosphate => 1D-myo-Inositol 1,3,4,5,6-pentakisphosphate. ATP + 1D-myo-Inositol 1,4,5,6-tetrakisphosphate <=> ADP + 1D-myo-Inositol 1,3,4,5,6-pentakisphosphate (R05801, EC 2.7.1.151). Catalysed by inositol-polyphosphate multikinase: LOTGIDRAFT_184350.
1D-myo-Inositol 1,3,4,5-tetrakisphosphate => D-myo-Inositol 1,4,5-trisphosphate. 1D-myo-Inositol 1,3,4,5-tetrakisphosphate + H2O <=> D-myo-Inositol 1,4,5-trisphosphate + Orthophosphate (R03434, EC 3.1.3.62). Catalysed by multiple inositol-polyphosphate phosphatase / 2,3-bisphosphoglycerate 3-phosphatase: LOTGIDRAFT_110384.
1D-myo-Inositol 1,3,4-trisphosphate => 1D-myo-Inositol 1,3,4,5-tetrakisphosphate. ATP + 1D-myo-Inositol 1,3,4-trisphosphate <=> ADP + 1D-myo-Inositol 1,3,4,5-tetrakisphosphate (R03428, EC 2.7.1.159). Catalysed by inositol-1,3,4-trisphosphate 5/6-kinase / inositol-tetrakisphosphate 1-kinase: LOTGIDRAFT_127367.
Phytic acid => 1-Diphosinositol pentakisphosphate. ATP + Phytic acid <=> ADP + 1-Diphosinositol pentakisphosphate (R05799, EC 2.7.4.24). Catalysed by inositol-hexakisphosphate/diphosphoinositol-pentakisphosphate 1-kinase: LOTGIDRAFT_124736.
1-Diphosinositol pentakisphosphate => 1D-myo-Inositol 1,5-bis(diphosphate) 2,3,4,6-tetrakisphosphate. ATP + 1-Diphosinositol pentakisphosphate <=> ADP + 1D-myo-Inositol 1,5-bis(diphosphate) 2,3,4,6-tetrakisphosphate (R10548, EC 2.7.4.21). Catalysed by inositol-hexakisphosphate 5-kinase: LOTGIDRAFT_112151.
Phytic acid => 5-PP-InsP5. ATP + Phytic acid <=> ADP + 5-PP-InsP5 (R09087, EC 2.7.4.21). Catalysed by inositol-hexakisphosphate 5-kinase: LOTGIDRAFT_112151.
5-PP-InsP5 => 1D-myo-Inositol 1,5-bis(diphosphate) 2,3,4,6-tetrakisphosphate. ATP + 5-PP-InsP5 <=> ADP + 1D-myo-Inositol 1,5-bis(diphosphate) 2,3,4,6-tetrakisphosphate (R08964, EC 2.7.4.24). Catalysed by inositol-hexakisphosphate/diphosphoinositol-pentakisphosphate 1-kinase: LOTGIDRAFT_124736.
1D-myo-Inositol 3,4,5,6-tetrakisphosphate <=> 1D-myo-Inositol 1,3,4,5,6-pentakisphosphate. ATP + 1D-myo-Inositol 3,4,5,6-tetrakisphosphate <=> ADP + 1D-myo-Inositol 1,3,4,5,6-pentakisphosphate (R03479, EC 2.7.1.134). Catalysed by inositol-1,3,4-trisphosphate 5/6-kinase / inositol-tetrakisphosphate 1-kinase: LOTGIDRAFT_127367.
D-Glucose 6-phosphate <=> 1D-myo-Inositol 3-phosphate (R07324, EC 5.5.1.4). Catalysed by myo-inositol-1-phosphate synthase: LOTGIDRAFT_225722.
1D-chiro-Inositol <=> 1-Keto-D-chiro-inositol. 1D-chiro-Inositol + NAD+ <=> 1-Keto-D-chiro-inositol + NADH + H+ (R09951, EC 1.1.1.369). Catalysed by myo-inositol 2-dehydrogenase / D-chiro-inositol 1-dehydrogenase: LOTGIDRAFT_160080, LOTGIDRAFT_222060.

Name of this pathway: Inositol phosphate metabolism - Lottia gigantea (owl limpet)
KEGG pathway lgi00562
Class: Metabolism > Carbohydrate metabolism

Modules complete in this genome:
Inositol phosphate metabolism, PI=> PIP2 => Ins(1,4,5)P3 => Ins(1,3,4,5)P4 (M00130)
Inositol phosphate metabolism, Ins(1,3,4)P3 => phytate (M00132)
